Cell wall organisation > Casparian strip formation
Durio zibethinus, MapMan bin assignment (PLAZA 5.0)

Identifier: 21.10
Parent bin: Cell wall organisation
Child terms with annotated genes: Cell wall organisation > Casparian strip formation > regulatory protein (MYB36) (3); Cell wall organisation > Casparian strip formation > regulatory protein (ESB1) (3); Cell wall organisation > Casparian strip formation > lignin polymerization scaffold protein (CASP) (7)

Cell wall organisation > Casparian strip formation > regulatory protein (MYB36) (3):
Duzib150G1603, Duzib168G0838, Duzib170G1049

Cell wall organisation > Casparian strip formation > regulatory protein (ESB1) (3):
Duzib106G1371 Duzib114G0490 Duzib168G0115

Cell wall organisation > Casparian strip formation > lignin polymerization scaffold protein (CASP) (7):
Duzib170G1028 Duzib248G0567 Duzib128G1833 Duzib106G1986 Duzib264G0871 Duzib150G1589 Duzib093G1226
